# Protein homeostasis > proteolysis > serine-type peptidase activities > S8-class protease (subtilisin) families > protease (SBT6.2)

Organism: Zea mays
Source: MapMan bin assignment (MapMan store resource 537)

Genes assigned to this bin (3):
- LOC103627523 (tripeptidyl-peptidase 2)
- LOC103628139 (tripeptidyl-peptidase 2)
- LOC103634241 (nucleobase-ascorbate transporter 12)

Identifier: 19.4.2.1.7
Parent bin: Protein homeostasis > proteolysis > serine-type peptidase activities > S8-class protease (subtilisin) families
